Aminobenzoate degradation - Sulfurimonas diazotrophicus
KEGG pathway sdiz00627
Organism: Sulfurimonas diazotrophicus (Prokaryotes > Bacteria > Campylobacterota > Sulfurimonas)
Genes are placed on KEGG's reference pathway by orthology. The organism may not use every step.
Only part of this genome's gene assignments is listed here.
Class: Metabolism > Xenobiotics biodegradation and metabolism

[Reactions]
- Benzonitrile => Benzoate. Benzonitrile + 2 H2O <=> Benzoate + Ammonia (R05591, EC 3.5.5.1). Catalysed by nitrilase: WCY31_10555.
